NAD Metabolism in Rhodobacter capsulatus SB 1003
Subsystem of EMBL GEMs Rhodobacter capsulatus SB 1003, a genome-scale metabolic model of Rhodobacter capsulatus SB 1003. It holds 5 reactions and 3 genes.
The model file names no subsystems; reactions are grouped by the subsystem or pathway that their identifiers have in BiGG, VMH, KEGG or MetaCyc, so a group may be only a fragment of its pathway.

1. Nicotinate-mononucleotide adenylyltransferase, EC 6.3.5.1
   ATP + Deamino-NAD+ + L-Glutamine + H2O => AMP + L-Glutamate + H+ + NAD+ + Diphosphate  (cytosol)
   Genes: RCAP_RS06750 [WP_013067091_1]

2. Nicotinamide ribonucleotide phosphohydrolase, EC 3.1.3.5
   H2O + NMN => Phosphate + N Ribosylnicotinamide C11H15N2O5  (cytosol)
   Genes: sucC [WP_013066464_1]

3. Purine nucleoside phosphorylase, EC 2.4.2.1
   Phosphate + N Ribosylnicotinamide C11H15N2O5 <=> H+ + Nicotinamide + Alpha-D-Ribose 1-phosphate  (cytosol)
   Genes: RCAP_RS15985 [WP_013068933_1]

4. Nucleotide phosphatase, EC 2.4.2.1
   H+ + Nicotinate + Alpha-D-Ribose 1-phosphate => Phosphate + Nicotinate D-ribonucleoside  (cytosol)

5. Nicotinate D-ribonucleotide synthase (ATP), EC 2.7.1.173
   ATP + Nicotinate D-ribonucleoside => ADP + H+ + Nicotinate D-ribonucleotide  (cytosol)
   Genes: sucC [WP_013066464_1]

Genes: RCAP_RS06750, sucC, RCAP_RS15985